Carbohydrate-active enzymes of one genome, by CAZy family (locus or protein name [GenBank protein]).
Glycoside Hydrolases (GH) in 38 proteins; GlycosylTransferases (GT) in 52 proteins; Polysaccharide Lyases (PL) in 1 proteins; Carbohydrate Esterases (CE) in 13 proteins; Carbohydrate-Binding Modules (CBM) in 30 proteins

GH1
  P5632_12725 (BglA) [WEZ60888.1]
  P5632_21530 [WEZ57650.1]
GH2
  P5632_18620 [WEZ57115.1]
GH4
  P5632_24455 [WEZ58204.1]
  P5632_25670 [WEZ58436.1]
  P5632_15690 [WEZ56568.1]
GH13
  P5632_03155 [WEZ59118.1]
  P5632_26270 [WEZ58548.1]
  P5632_24725 (TreC) [WEZ58258.1]
  P5632_22360 [WEZ57801.1]
  P5632_17005 [WEZ56816.1]
GH14+CBM20
  P5632_01135 [WEZ58795.1]
GH23
  P5632_27660 [XVM40379.1]
GH25
  P5632_17335 [WEZ56879.1]
  P5632_17850 [WEZ56976.1]
  P5632_15525 [WEZ56539.1]
GH31
  P5632_11240 [WEZ60621.1]
  P5632_12355 [WEZ60819.1]
GH32
  P5632_10130 [WEZ60409.1]
  P5632_21790 [WEZ57695.1]
  P5632_21645 [WEZ61362.1]
GH32+CBM66+CBM38+GH32+CBM66
  P5632_21605 [WEZ57662.1]
GH36
  P5632_00610 [WEZ58715.1]
GH42
  P5632_20005 [WEZ57382.1]
GH57+GT4
  P5632_06850 [WEZ59781.1]
GH68
  P5632_21635 [WEZ57668.1]
  P5632_21795 [WEZ57696.1]
GH170
  P5632_24440 [WEZ58201.1]
  P5632_25080 [WEZ58325.1]
GH176
  P5632_09750 [WEZ60339.1]
GT1
  P5632_22065 [WEZ57748.1]
  P5632_13925 [WEZ61121.1]
  P5632_13205 [WEZ60982.1]
GT2
  P5632_09555 [WEZ60302.1]
  P5632_24820 [WEZ58276.1]
  P5632_23870 [WEZ58089.2]
  P5632_23990 [WEZ58112.1]
  P5632_27360 [WEZ61469.1]
  P5632_03255 [WEZ59136.1]
  P5632_19375 [WEZ57262.1]
  P5632_10275 (PgaC) [WEZ60438.1]
  P5632_18895 [WEZ57169.1]
  P5632_23865 [WEZ58088.1]
  P5632_14720 [WEZ56388.1]
  P5632_00485 [WEZ56279.1]
  P5632_00500 [WEZ56282.1]
  P5632_00465 [WEZ56275.1]
  P5632_00220 [WEZ56307.1]
GT2+GT2
  P5632_09995 [WEZ60384.2]
  P5632_10005 [WEZ60386.1]
GT4
  P5632_19785 (BshA) [WEZ57339.1]
  P5632_03260 [WEZ59137.1]
  P5632_23875 [WEZ58090.1]
  P5632_22610 (BshA) [WEZ57850.1]
  P5632_23940 [WEZ58103.1]
  P5632_23930 [WEZ58101.1]
  P5632_23880 [WEZ58091.1]
  P5632_05100 [WEZ59461.1]
  P5632_23985 [WEZ58111.1]
  P5632_00120 [WEZ56289.1]
  P5632_00455 [WEZ56273.1]
  P5632_00475 [WEZ56277.1]
  P5632_00480 [WEZ56278.1]
GT5
  P5632_04920 (GlgA) [WEZ59428.1]
GT26
  P5632_03730 [WEZ59227.1]
  P5632_23945 [WEZ58104.1]
GT28
  P5632_14320 [WEZ61199.1]
  P5632_04260 [WEZ59326.2]
  P5632_21195 [WEZ57595.1]
  P5632_14640 [WEZ56372.1]
GT35
  P5632_04925 [WEZ59429.1]
GT51
  P5632_22535 [WEZ57835.2]
  P5632_26580 [WEZ58587.1]
  P5632_14620 [WEZ56368.1]
  P5632_03400 [XVM40430.1]
GT119
  P5632_08015 (SpovE) [WEZ60005.1]
  P5632_22705 [WEZ57869.1]
  P5632_09300 [WEZ60251.1]
GT121
  P5632_23995 [WEZ58113.1]
GTnc
  P5632_23855 [WEZ58086.2]
GTnc+GTnc
  P5632_27365 [WEZ61470.1]
PL9
  P5632_20850 (fragment) [WEZ57529.1]
CE4
  P5632_19545 [WEZ57293.1]
  P5632_09955 [WEZ60376.1]
  P5632_00975 (PdaA) [WEZ58765.1]
  P5632_08685 [WEZ60135.1]
  P5632_10285 [WEZ60440.1]
  P5632_21190 [WEZ57594.1]
  P5632_19330 [WEZ57253.2]
  P5632_19620 [WEZ57308.1]
  P5632_02060 (PdaB) [WEZ58939.1]
  P5632_14630 [WEZ56370.1]
CE9
  P5632_23660 (NagA) [WEZ58052.1]
CE14
  P5632_22615 (Bshb1) [WEZ57851.1]
CEnc
  P5632_11465 [WEZ60658.1]
CBM35+GH26
  P5632_23910 [WEZ58097.1]
CBM41+CBM41+CBM48+GH13
  P5632_19300 (PulA) [WEZ57247.1]
CBM50
  P5632_23115 [WEZ57949.1]
  P5632_07570 [WEZ59919.1]
  P5632_09485 (SafA) [WEZ60288.1]
  P5632_08920 [WEZ60177.1]
  P5632_05995 (SpoviD) [WEZ59628.1]
  P5632_18740 [WEZ57138.1]
  P5632_22955 [WEZ57917.1]
  P5632_06150 (SafA) [WEZ59659.1]
  P5632_15845 [WEZ56595.1]
  P5632_14655 [WEZ56375.1]
CBM50+CBM50
  P5632_27195 [WEZ58700.1]
  P5632_13765 [WEZ61089.1]
  P5632_13515 [WEZ61040.1]
  P5632_14650 [WEZ56374.1]
CBM50+CBM50+CBM50
  P5632_03705 [WEZ59222.1]
  P5632_18065 [WEZ57018.1]
CBM50+CBM50+GH18
  P5632_20920 [WEZ57543.1]
  P5632_02835 [WEZ59066.1]
  P5632_22070 [WEZ57749.1]
CBM68+CBM48+GH13
  P5632_05215 (fragment) [WEZ59483.1]
  P5632_27760 (PulA) [XVM40428.1]
CBMnc+GH13
  P5632_04905 (GlgB) [WEZ59425.1]

The entry described above is Priestia megaterium DSM 1804.